EMBL GEMs Gordonia rhizosphera NBRC 16068: Nitrogen metabolism
Organism: Gordonia rhizosphera NBRC 16068
8 reactions and 7 genes.
The model file names no subsystems; reactions are grouped by the subsystem or pathway that their identifiers have in BiGG, VMH, KEGG or MetaCyc, so a group may be only a fragment of its pathway.

- Allantoin + H2O => Allantoate + H+ in the cytosol. Allantoinase (EC 3.5.2.5), encoded by WP_006331350.1.
- Cyanate + 3 H+ + Bicarbonate => 2 CO2 + Ammonium in the cytosol. Cyanate aminohydrolase (EC 4.2.1.104), encoded by WP_006335355.1.
- CO2 + 5,10-Methylenetetrahydrofolate + Nicotinamide adenine dinucleotide - reduced + Ammonium => Glycine + Nicotinamide adenine dinucleotide + 5,6,7,8-Tetrahydrofolate in the cytosol. GLYCL 2 (EC 2.1.2.10), encoded by WP_006337854.1.
- CO2 + H2O <=> Carbonic acid in the cytosol. Carboxylic acid dissociation, encoded by WP_040533508.1.
- Nicotinamide adenine dinucleotide - reduced + 2 Nitric oxide + 2 O2 => H+ + Nicotinamide adenine dinucleotide + 2 Nitrate in the cytosol. Nitric oxide dioxygenase (EC 1.14.12.17), encoded by WP_006329317.1 or WP_085948722.1.
- 2 H+ + Nitrate + 2 Reduced ferredoxin => H2O + Nitrite + 2 Oxidized ferredoxin in the cytosol. Ferredoxin-nitrate reductase (EC 1.7.7.2), encoded by WP_006338772.1.
- Nicotinamide adenine dinucleotide phosphate - reduced + 2 Nitric oxide + 2 O2 => H+ + Nicotinamide adenine dinucleotide phosphate + 2 Nitrate in the cytosol. Nitric oxide dioxygenase (EC 1.14.12.17), encoded by WP_006329317.1 or WP_085948722.1.
- 2 H+ + H2O + (-)-Ureidoglycolate => CO2 + Glyoxylate + 2 Ammonium in the cytosol. Ureidoglycolate hydrolase (EC 3.5.3.19), no gene assigned.